Carbohydrates and related molecules in Streptomyces catenulae NRRL B 2342
Subsystem of EMBL GEMs Streptomyces catenulae NRRL B 2342, a genome-scale metabolic model of Streptomyces catenulae NRRL B 2342. It holds 8 reactions and 7 genes.
The model file names no subsystems; reactions are grouped by the subsystem or pathway that their identifiers have in BiGG, VMH, KEGG or MetaCyc, so a group may be only a fragment of its pathway.

1. Alpha amylase, EC 3.2.1.1
   Starch -> Dextrin  (extracellular space)
   Genes: WP_030279556.1

2. Aldehyde dehydrogenase  propanal  NAD
   H2O + Nicotinamide adenine dinucleotide + Propanal -> 2 H+ + Nicotinamide adenine dinucleotide - reduced + Propionate (n-C3:0)  (cytosol)
   Genes: WP_030284717.1 or WP_030288478.1

3. Aldehyde dehydrogenase  aminoacetaldehyde  NAD
   H2O + Nicotinamide adenine dinucleotide + Aminoacetaldehyde -> Glycine + H+ + Nicotinamide adenine dinucleotide - reduced  (cytosol)
   Genes: WP_030284717.1 or WP_030288478.1

4. Aldehyde dehydrogenase  hexanal  NAD, EC 1.2.1.3, 1.2.1.36, 1.2.1.48
   H2O + Nicotinamide adenine dinucleotide + Hexanal -> 2 H+ + Hexanoate (n-C6:0) + Nicotinamide adenine dinucleotide - reduced  (cytosol)
   Genes: WP_030284717.1 or WP_030288478.1

5. Arabinose reductase, EC 1.1.1.2, 1.1.1.21
   L-Arabinose + H+ + Nicotinamide adenine dinucleotide phosphate - reduced <-> Nicotinamide adenine dinucleotide phosphate + L Arabinitol  (cytosol)
   Genes: WP_030280517.1

6. FORAMD, EC 3.5.1.49
   H2O + Formamide -> Formate + Ammonium  (cytosol)
   Genes: WP_030282352.1 or WP_078654196.1

7. Gluconokinase, EC 2.7.1.12
   ATP + D Gluconate -> 6-Phospho-D-gluconate + ADP + H+  (cytosol)

8. Salicin 6 phosphate glucohydrolase, EC 3.2.1.86
   H2O + Salicin 6-phosphate -> D-Glucose 6-phosphate + 2 Hydroxymethyl phenol  (cytosol)
   Genes: WP_030283978.1